One subsystem of iMM1865 (Mouse-GEM), a genome-scale metabolic model of Mus musculus: 185 reactions and 75 genes (part 1 of 2).

- H+ + NADPH + 7Alpha-Hydroxycholest-4-En-3-One → NADP+ + 7Alpha-Hydroxy-5Beta-Cholestan-3-One in the cytoplasm. Aldo-keto reductase family 1, member D1 (delta 4-3-ketosteroid-5-beta-reductase) (EC 1.3.99.6), encoded by Akr1d1.
- H+ + NADH + 7Alpha-Hydroxy-5Beta-Cholestan-3-One → NAD+ + 5Beta-Cholestane-3Alpha,7Alpha-Diol in the cytoplasm. Aldo-keto reductase family 1, member C4 (chlordecone reductase; 3-alpha hydroxysteroid dehydrogenase, type I; dihydrodiol dehydrogenase 4) (EC 1.1.1.50), encoded by Akr1c6.
- NADP+ + 5Beta-Cholestane-3Alpha,7Alpha-Diol ⇌ H+ + NADPH + 7Alpha-Hydroxy-5Beta-Cholestan-3-One in the cytoplasm. 3alpha,7alpha-Dihydroxy-5beta-cholestane:NADP+ oxidoreductase (B-specific); 3alpha,7alpha-Dihydroxy-5beta-cholestane:NADP+ oxidoreductase Bile acid biosynthesis EC:1.1.1.50, encoded by Akr1c6.
- Oxygen + H+ + NADPH + 5Beta-Cholestane-3Alpha,7Alpha-Diol → H2O + NADP+ + 5Beta-Cholestane-3Alpha,7Alpha,27-Triol in the cytoplasm. RE1826, no gene assigned.
- NAD+ + 5Beta-Cholestane-3Alpha,7Alpha,27-Triol ⇌ H+ + NADH + 3Alpha,7Alpha-Dihydroxy-5Beta-Cholestan-26-Al in the cytoplasm. RE1804, no gene assigned.
- H2O + NAD+ + 3Alpha,7Alpha-Dihydroxy-5Beta-Cholestan-26-Al ⇌ 2 H+ + NADH + 3Alpha,7Alpha-Dihydroxy-5Beta-Cholestanate in the cytoplasm. 3Alpha, 7Alpha-Dihydroxy-5Beta-Cholestan-26-Al:NAD+ Oxidoreductase Bile Acid Biosynthesis, encoded by Aldh3a2 or Aldh2 or Aldh1b1 or Aldh9a1 or Aldh7a1.
- H2O + NADP+ + 3Alpha,7Alpha-Dihydroxy-5Beta-Cholestan-26-Al ⇌ 2 H+ + NADPH + 3Alpha,7Alpha-Dihydroxy-5Beta-Cholestanate in the cytoplasm. RE1807, no gene assigned.
- ATP + CoA + 3Alpha,7Alpha-Dihydroxy-5Beta-Cholestanate → AMP + Diphosphate + 3Alpha,7Alpha-Dihydroxy-5Beta-Cholestanoyl Coenzyme A in the cytoplasm. Activation of Bile Acid, 3A, 7A-Dihydroxycoprostanic Acid, no gene assigned.
- Oxygen + CoA + 3Alpha,7Alpha-Dihydroxy-5Beta-Cholestanoyl Coenzyme A → H2O + Propanoyl Coenzyme A + Chenodeoxycholoyl Coenzyme A in the cytoplasm. Propionyl Coenzyme A C2-Trimethyltridecanoyltransferase, no gene assigned.
- Glycine + Chenodeoxycholoyl Coenzyme A ⇌ CoA + Glycochenodeoxycholate in the cytoplasm. Glycine N-choloyltransferase EC:2.3.1.65, encoded by Baat.
- 3'-Phosphoadenylyl Sulfate + Glycochenodeoxycholate → H+ + Adenosine 3,5-Bismonophosphate + Glycochenodeoxycholic acid 3-sulfate in the cytoplasm. Glycochenodeoxycholic acid sulfotransferase, encoded by Sult2a1 or Sult2a6 or Sult2a5 or Sult2a3 or Sult2a4.
- H2O + Chenodeoxycholoyl Coenzyme A → H+ + CoA + Chenodeoxycholate in the cytoplasm. Palmitoyl Coenzyme A Hydrolase (EC 3.1.2.27), encoded by Acot6 or Acot3 or Baat.
- ATP + CoA + Chenodeoxycholate → AMP + Diphosphate + Chenodeoxycholoyl Coenzyme A in the cytoplasm. Chenodeoxycholate:CoA ligase (AMP-forming) Bile acid biosynthesis EC:6.2.1.7 (EC 6.2.1.3), encoded by Slc27a5.
- Taurine + Chenodeoxycholoyl Coenzyme A ⇌ CoA + Taurochenodeoxycholate in the cytoplasm. Bile Acid-CoA:Amino Acid N-Acyltransferase (EC 2.3.1.65), encoded by Baat.
- Oxygen + NADPH + Taurochenodeoxycholate → H2O + NADP+ + Taurohyocholic acid; N-(3alpha,6alpha,7alpha-Trihydroxy-5beta-cholan-24-oyl)taurine in the cytoplasm. Taurochenodeoxycholic acid 6alpha-hydroxylase, encoded by Cyp3a25 or Cyp3a13 or Cyp3a16 or Cyp3a44 or Cyp3a11 or Cyp3a59 or Cyp3a57 or Cyp3a41b.
- 3'-Phosphoadenylyl Sulfate + Taurochenodeoxycholate → H+ + Adenosine 3,5-Bismonophosphate + Taurochenodeoxycholic acid 3-sulfate in the cytoplasm. Taurochenodeoxycholic acid sulfotransferase, encoded by Sult2a1 or Sult2a6 or Sult2a5 or Sult2a3 or Sult2a4.
- Oxygen + H+ + NADPH + Chenodeoxycholate → 2 H2O + NADP+ + 7-Ketolithocholate in the cytoplasm. Formation of 7-Ketolithocholate, no gene assigned.
- H+ + NADPH + 7-Ketolithocholate → NADP+ + Ursodeoxycholate in the cytoplasm. Formation of Ursodeoxycholate, no gene assigned.
- ATP + CoA + Ursodeoxycholate → AMP + Diphosphate + Ursodeoxycholyl Coenzyme A in the cytoplasm. Formation of Ursodeoxycholyl Coa, no gene assigned.
- Taurine + Ursodeoxycholyl Coenzyme A → H+ + CoA + Tauroursodeoxycholate in the cytoplasm. Formation of Tauroursodeoxycholate, encoded by Baat.
- H2O [cytoplasm] + ATP [cytoplasm] + Tauroursodeoxycholate [cytoplasm] → ADP [cytoplasm] + H+ [cytoplasm] + Orthophosphate [cytoplasm] + Tauroursodeoxycholate [extracellular]. Transport of Bile Acid, Tauroursodeoxycholate, Active Transport, encoded by Abcb11 or Abcc3.
- 3'-Phosphoadenylyl Sulfate + Tauroursodeoxycholate → H+ + Adenosine 3,5-Bismonophosphate + Tauroursodeoxycholic acid 3-sulfate in the cytoplasm. Tauroursodeoxycholic acid sulfotransferase, encoded by Sult2a1 or Sult2a6 or Sult2a5 or Sult2a3 or Sult2a4.
- Glycine + Ursodeoxycholyl Coenzyme A → H+ + CoA + Glycoursodeoxycholate in the cytoplasm. Formation of Glycoursodeoxycholate, encoded by Baat.
- H2O [cytoplasm] + ATP [cytoplasm] + Glycoursodeoxycholate [cytoplasm] → ADP [cytoplasm] + H+ [cytoplasm] + Orthophosphate [cytoplasm] + Glycoursodeoxycholate [extracellular]. Transport of Bile Acid, Glycoursodeoxycholate, Active Transport, encoded by Abcb11 or Abcc3.
- 3'-Phosphoadenylyl Sulfate + Glycoursodeoxycholate → H+ + Adenosine 3,5-Bismonophosphate + Glycoursodeoxycholic acid 3-sulfate in the cytoplasm. Glycoursodeoxycholic acid sulfotransferase, encoded by Sult2a1 or Sult2a6 or Sult2a5 or Sult2a3 or Sult2a4.
- 3'-Phosphoadenylyl Sulfate + Ursodeoxycholate → H+ + Adenosine 3,5-Bismonophosphate + Ursodeoxycholic acid 3-sulfate in the cytoplasm. Ursodeoxycholic acid sulfotransferase, encoded by Sult2a1 or Sult2a6 or Sult2a5 or Sult2a3 or Sult2a4.
- Oxygen + H+ + NADPH + Chenodeoxycholate → 2 H2O + NADP+ + 3-Dehydrochenodeoxychollyc acid; 7oxo-3alpha-hydroxy-5beta-cholan-24-oic acid in the cytoplasm. 3-dehydro-chenodehydroxycholic acid formation, encoded by Cyp3a25 or Cyp3a13 or Cyp3a16 or Cyp3a44 or Cyp3a11 or Cyp3a59 or Cyp3a57 or Cyp3a41b.
- Uridine-5'-Diphosphate-Glucuronate + Chenodeoxycholate → Uridine Diphosphate + Chenodeoxycholic acid-24glucuronide, CDCA-24G in the cytoplasm. UDP-Glucuronosyltransferase (UGT) cytosolic (chenodeoxycholic acid), encoded by Ugt1a2 or Ugt2a1 or Ugt2a3.
- Uridine-5'-Diphosphate-Glucuronate + Chenodeoxycholate → Uridine Diphosphate + Chenodeoxycholic acid-3glucuronide, CDCA-3G in the cytoplasm. UDP-Glucuronosyltransferase (UGT) cytosolic (chenodeoxycholic acid), encoded by Ugt2b35 or Ugt2b36 or Ugt2a1 or Ugt2a3.
- Oxygen + H+ + NADPH + Chenodeoxycholate → H2O + NADP+ + Hyocholic acid; gamma-Muricholate in the cytoplasm. Chenodeoxycholic acid 6alpha-hydroxylase, encoded by Cyp3a25 or Cyp3a13 or Cyp3a16 or Cyp3a44 or Cyp3a11 or Cyp3a59 or Cyp3a57 or Cyp3a41b.
- Uridine-5'-Diphosphate-Glucuronate + Hyocholic acid; gamma-Muricholate → Uridine Diphosphate + Hyocholic acid-24glucuronide, HCA-24G in the cytoplasm. UDP-Glucuronosyltransferase (UGT) cytosolic (hyocholic acid), encoded by Ugt2b35 or Ugt2b36 or Ugt2a1 or Ugt2a3.
- Uridine-5'-Diphosphate-Glucuronate + Hyocholic acid; gamma-Muricholate → Uridine Diphosphate + Hyocholic acid-6glucuronide, HCA-6G in the cytoplasm. UDP-Glucuronosyltransferase (UGT) cytosolic (hyocholic acid), encoded by Ugt2b38 or Ugt2b34 or Ugt2b37 or Ugt2b5 or Ugt2b36 or Ugt2b35 or Ugt2b1.
- H2O + Propanoyl Coenzyme A ⇌ H+ + CoA + Propionate in the cytoplasm. Palmitoyl Coenzyme A Hydrolase, encoded by Acot6 or Acot3 or Baat.
- NAD+ + 5Beta-Cholestane-3Alpha,7Alpha,26-Triol ⇌ H+ + NADH + 3Alpha,7Alpha-Dihydroxy-5Beta-Cholestan-26-Al in the cytoplasm. Alcohol dehydrogenase Bile acid biosynthesis EC:1.1.1.1, encoded by Adh1 or Adh6b or Adh7 or Adh5 or Adh4.
- Oxygen + H+ + NADPH + 5Beta-Cholestane-3Alpha,7Alpha-Diol → H2O + NADP+ + 5Beta-Cholestane-3Alpha,7Alpha,26-Triol in the cytoplasm. Cholestanetriol 26-Monooxygenase, encoded by Cyp27a1.
- H+ + NADPH + Oxygen + Cholesterol → NADP+ + H2O + 25-Hydroxycholesterol in the endoplasmic_reticulum. Cholesterol 25-hydroxylase, encoded by Ch25h.
- H+ + NADPH + Oxygen + 25-Hydroxycholesterol → NADP+ + H2O + 7Alpha,25-Dihydroxycholesterol in the endoplasmic_reticulum. Oxysterol 7alpha-hydroxylase (EC 1.14.13.100), encoded by Cyp7b1.
- NADP+ + 25-Hydroxycholesterol ⇌ H+ + NADPH + 7Alpha-Hydroxycholest-4-En-3-One in the endoplasmic_reticulum. Cholest-5-ene-3beta,7alpha-diol:NAD+ 3-oxidoreductase Bile acid biosynthesis EC:1.1.1.181, encoded by Hsd3b7.
- H+ + NADPH + Oxygen + 7Alpha-Hydroxycholest-4-En-3-One → NADP+ + H2O + 7Alpha,12Alpha-Dihydroxycholest-4-En-3-One in the endoplasmic_reticulum. Sterol 12-alpha-hydroxylase (EC 1.14.13.95), encoded by Cyp8b1.
- ATP [endoplasmic_reticulum] + H2O [endoplasmic_reticulum] + 7Alpha,12Alpha-Dihydroxycholest-4-En-3-One [endoplasmic_reticulum] → 7Alpha,12Alpha-Dihydroxycholest-4-En-3-One [cytoplasm] + ADP [endoplasmic_reticulum] + H+ [endoplasmic_reticulum] + Orthophosphate [endoplasmic_reticulum]. Active transport, no gene assigned.
- H+ + NADPH + 7Alpha,12Alpha-Dihydroxycholest-4-En-3-One → NADP+ + 7Alpha,12Alpha-Dihydroxy-5Beta-Cholestan-3-One in the cytoplasm. Aldo-keto reductase family 1, member D1 (delta 4-3-ketosteroid-5-beta-reductase) (EC 1.3.99.6), encoded by Akr1d1.
- H+ + NADH + 7Alpha,12Alpha-Dihydroxy-5Beta-Cholestan-3-One → NAD+ + 5Beta-Cholestane-3Alpha,7Alpha,12Alpha-Triol in the cytoplasm. Aldo-keto reductase family 1, member C4 (chlordecone reductase; 3-alpha hydroxysteroid dehydrogenase, type I; dihydrodiol dehydrogenase 4) (EC 1.1.1.50), encoded by Akr1c6.
- Oxygen + H+ + NADPH + 5Beta-Cholestane-3Alpha,7Alpha,12Alpha-Triol → H2O + NADP+ + 5Beta-Cholestane-3Alpha,7Alpha,12Alpha,26-Tetrol in the cytoplasm. 5Beta-Cholestane-3Alpha, 7Alpha, 12Alpha-Triol, NADPH:Oxygen Oxidoreductase (26-Hydroxylating) Bile Acid Biosynthesis, encoded by Cyp27a1.
- NAD+ + 5Beta-Cholestane-3Alpha,7Alpha,12Alpha,26-Tetrol ⇌ H+ + NADH + 3Alpha,7Alpha,12Alpha-Trihydroxy-5Beta-Cholestan-27-Al in the cytoplasm. RE2625, no gene assigned.
- H2O + NADP+ + 3Alpha,7Alpha,12Alpha-Trihydroxy-5Beta-Cholestan-27-Al ⇌ 2 H+ + NADPH + 3Alpha,7Alpha,12Alpha-Trihydroxy-5Beta-Cholestanoate in the cytoplasm. RE2626, no gene assigned.
- 2 H+ + NADH + 3Alpha,7Alpha,12Alpha-Trihydroxy-5Beta-Cholestanoate ⇌ H2O + NAD+ + 3Alpha,7Alpha,12Alpha-Trihydroxy-5Beta-Cholestan-27-Al in the cytoplasm. Aldehyde Dehydrogenase (NAD+), encoded by Aldh9a1 or Aldh3a1.
- 5Beta-Cholestane-3Alpha,7Alpha,12Alpha,27,27-Pentaol ⇌ H2O + 3Alpha,7Alpha,12Alpha-Trihydroxy-5Beta-Cholestan-27-Al in the cytoplasm. RE3252, no gene assigned.
- ATP + CoA + 3Alpha,7Alpha,12Alpha-Trihydroxy-5Beta-Cholestanoate → AMP + Diphosphate + (25R)-3Alpha,7Alpha,12Alpha-Trihydroxy-5Beta-Cholestan-26-Oyl Coenzyme A in the cytoplasm. Cholate Coenzyme A Ligase, encoded by Slc27a5 or Slc27a2.
- Oxygen + H+ + NADPH + 5Beta-Cholestane-3Alpha,7Alpha,12Alpha,26-Tetrol → H2O + NADP+ + 5Beta-Cholestane-3Alpha,7Alpha,12Alpha,27,27-Pentaol in the cytoplasm. RE3251, no gene assigned.
- NADP+ + 5Beta-Cholestane-3Alpha,7Alpha,12Alpha-Triol ⇌ H+ + NADPH + 7Alpha,12Alpha-Dihydroxy-5Beta-Cholestan-3-One in the cytoplasm. 3alpha,7alpha,12alpha-Trihydroxy-5beta-cholestane:NADP+ oxidoreductase (B-specific); 3alpha,7alpha,12alpha-Trihydroxy-5beta-cholestane:NADP+ oxidoreductase Bile acid biosynthesis EC:1.1.1.50, encoded by Akr1c6.
- H+ + NADH + Oxygen + 7Alpha-Hydroxycholest-4-En-3-One → NAD+ + H2O + 7Alpha,12Alpha-Dihydroxycholest-4-En-3-One in the endoplasmic_reticulum. Sterol 12-alpha-hydroxylase (nadh), encoded by Cyp8b1.
- NAD+ + 20-Hydroxycholesterol ⇌ H+ + NADH + 7Alpha-Hydroxycholest-4-En-3-One in the endoplasmic_reticulum. Hydroxy-delta-5-steroid dehydrogenase, 3 beta- and steroid delta-isomerase 7 (EC 1.1.1.181), encoded by Hsd3b6 or Hsd3b1 or Hsd3b5 or Hsd3b3 or Hsd3b2 or Hsd3b4 or Hsd3b8.
- NAD+ + 27-Hydroxycholesterol ⇌ H+ + NADH + 7Alpha-Hydroxycholest-4-En-3-One in the endoplasmic_reticulum. RE2814, no gene assigned.
- H+ + NADPH + Oxygen + 5Beta-Cholestane-3Alpha,7Alpha,12Alpha-Triol → H2O + NADP+ + 5Beta-Cholestane-3Alpha,7Alpha,12Alpha,26-Tetrol in the mitochondrion. 5-beta-cholestane-3-alpha,7-alpha,12-alpha-triol 27-hydroxylase (EC 1.14.13.15), encoded by Cyp27a1.
- NADP+ + 5Beta-Cholestane-3Alpha,7Alpha,12Alpha,26-Tetrol → H+ + NADPH + 3Alpha,7Alpha,12Alpha-Trihydroxy-5Beta-Cholestan-26-Al in the mitochondrion. 5-beta-cholestane-3-alpha,7-alpha,12-alpha-triol 27-hydroxylase, encoded by Cyp27a1.
- NADPH + Oxygen + 3Alpha,7Alpha,12Alpha-Trihydroxy-5Beta-Cholestan-26-Al → H2O + NADP+ + 3Alpha,7Alpha,12Alpha-Trihydroxy-5Beta-Cholestanoate in the mitochondrion. 5-beta-cholestane-3-alpha,7-alpha,12-alpha-triol 27-hydroxylase (EC 1.14.13.15), encoded by Cyp27a1.
- H2O + NADP+ + 3Alpha,7Alpha,12Alpha-Trihydroxy-5Beta-Cholestan-27-Al ⇌ 2 H+ + NADPH + 3Alpha,7Alpha,12Alpha-Trihydroxy-5Beta-Cholestanoate in the mitochondrion. RE2626M, encoded by Cyp27a1.
- 2 H+ + NADH + 3Alpha,7Alpha,12Alpha-Trihydroxy-5Beta-Cholestanoate → H2O + NAD+ + 3Alpha,7Alpha,12Alpha-Trihydroxy-5Beta-Cholestan-27-Al in the mitochondrion. Aldehyde Dehydrogenase (NAD+), encoded by Aldh2 or Aldh1b1 or Aldh7a1.
- NAD+ + 5Beta-Cholestane-3Alpha,7Alpha,12Alpha,26-Tetrol ⇌ H+ + NADH + 3Alpha,7Alpha,12Alpha-Trihydroxy-5Beta-Cholestan-27-Al in the mitochondrion. RE2625M, encoded by Cyp27a1.
- H2O + 3Alpha,7Alpha,12Alpha-Trihydroxy-5Beta-Cholestan-27-Al ⇌ 5Beta-Cholestane-3Alpha,7Alpha,12Alpha,27,27-Pentaol in the mitochondrion. Cholestanetriol 26-Monooxygenase, encoded by Cyp27a1.
- H+ + NADPH + Oxygen + 5Beta-Cholestane-3Alpha,7Alpha,12Alpha,26-Tetrol → H2O + NADP+ + 5Beta-Cholestane-3Alpha,7Alpha,12Alpha,27,27-Pentaol in the mitochondrion. RE3251, encoded by Cyp27a1.
- H+ + NADPH + Oxygen + 5Beta-Cholestane-3Alpha,7Alpha-Diol → H2O + NADP+ + 5Beta-Cholestane-3Alpha,7Alpha,26-Triol in the mitochondrion. 5-beta-cytochrome P450, family 27, subfamily A, polypeptide 1 (EC 1.14.13.15), encoded by Cyp27a1.
- H+ + NADPH + Oxygen + 5Beta-Cholestane-3Alpha,7Alpha,26-Triol → 2 H2O + NADP+ + 3Alpha,7Alpha-Dihydroxy-5Beta-Cholestan-26-Al in the mitochondrion. 5-beta-cytochrome P450, family 27, subfamily A, polypeptide 1, encoded by Cyp27a1.
- NADPH + Oxygen + 3Alpha,7Alpha-Dihydroxy-5Beta-Cholestan-26-Al → H2O + NADP+ + 3Alpha,7Alpha-Dihydroxy-5Beta-Cholestanate in the mitochondrion. Cytochrome P450 27 (EC 1.14.13.15), encoded by Cyp27a1.
- H2O + NADP+ + 3Alpha,7Alpha-Dihydroxy-5Beta-Cholestan-26-Al ⇌ 2 H+ + NADPH + 3Alpha,7Alpha-Dihydroxy-5Beta-Cholestanate in the mitochondrion. RE1807, encoded by Cyp27a1.
- NAD+ + 5Beta-Cholestane-3Alpha,7Alpha,26-Triol ⇌ H+ + NADH + 3Alpha,7Alpha-Dihydroxy-5Beta-Cholestan-26-Al in the mitochondrion. RE1804M, encoded by Cyp27a1.
- NADP+ + 5Beta-Cholestane-3Alpha,7Alpha,26-Triol → H+ + NADPH + 3Alpha,7Alpha-Dihydroxy-5Beta-Cholestan-26-Al in the mitochondrion. Cholestanetriol 26-Monooxygenase, encoded by Cyp27a1.
- H+ + NADPH + Oxygen + Cholesterol → H2O + NADP+ + 27-Hydroxycholesterol in the mitochondrion. Cytochrome P450 27 (EC 1.14.13.15), encoded by Cyp27a1.
- NAD+ + 27-Hydroxycholesterol ⇌ H+ + NADH + 7Alpha-Hydroxycholest-4-En-3-One in the mitochondrion. RE2814, no gene assigned.
- NAD+ + 20-Hydroxycholesterol ⇌ H+ + NADH + 7Alpha-Hydroxycholest-4-En-3-One in the mitochondrion. Steroid Delta-Isomerase, encoded by Hsd3b6 or Hsd3b1 or Hsd3b5 or Hsd3b3 or Hsd3b2 or Hsd3b4 or Hsd3b8.
- 2 NADP+ + 5Beta-Cholestane-3Alpha,7Alpha-Diol ⇌ 2 H+ + 2 NADPH + 7Alpha-Hydroxycholest-4-En-3-One in the mitochondrion. 3Alpha-Hydroxysteroid 3-Dehydrogenase (Si-Specific), no gene assigned.
- H+ + NADPH + Oxygen + Cholesterol → NADP+ + H2O + (24S)-24-Hydroxycholesterol in the endoplasmic_reticulum. Cytochrome P450, family 46, subfamily A, polypeptide 1 (EC 1.14.13.98), encoded by Cyp46a1.
- H+ + NADPH + Oxygen + (24S)-24-Hydroxycholesterol → NADP+ + H2O + (24S)-7Alpha,24-Dihydroxycholesterol in the endoplasmic_reticulum. Oxysterol 7-alpha-hydroxylase (EC 1.14.13.99), encoded by Cyp39a1.
- H+ + NADPH + Oxygen + Cholesterol → NADP+ + H2O + 20-Hydroxycholesterol in the endoplasmic_reticulum. Cytochrome P450, family 7, subfamily A, polypeptide 1 (EC 1.14.13.17), encoded by Cyp7a1.
- NADP+ + 20-Hydroxycholesterol → H+ + NADPH + 7Alpha-Hydroxycholest-4-En-3-One in the endoplasmic_reticulum. Hydroxy-delta-5-steroid dehydrogenase, 3 beta- and steroid delta-isomerase 7 (EC 1.1.1.181), encoded by Hsd3b7.
- CoA + ATP + 3Alpha,7Alpha-Dihydroxy-5Beta-Cholestanate → 3Alpha,7Alpha-Dihydroxy-5Beta-Cholestanoyl Coenzyme A + AMP + Diphosphate in the peroxisome. Very-long-chain-fatty-acid-CoA ligase (EC 6.2.1.7), encoded by Slc27a2 or Slc27a5.
- 0.5 Oxygen + 3Alpha,7Alpha-Dihydroxy-5Beta-Cholestanoyl Coenzyme A → 3Alpha,7Alpha-Dihydroxy-5Beta-Cholest-24-Enoyl Coenzyme A + H2O in the peroxisome. Alpha-methylacyl-CoA racemase (reductase), encoded by Amacr.
- 0.5 Oxygen + 3Alpha,7Alpha-Dihydroxy-5Beta-Cholest-24-Enoyl Coenzyme A + FADH2 → FAD + 3Alpha,7Alpha,24-Trihydroxy-5Beta-Cholestanoyl Coenzyme A in the peroxisome. Acyl-Coenzyme A oxidase 2, branched chain, encoded by Acox2.
- 2 H+ + Oxygen + 3Alpha,7Alpha,24-Trihydroxy-5Beta-Cholestanoyl Coenzyme A + 2 NADPH → 3Alpha,7Alpha-Dihydroxy-5Beta-Cholest-24-Enoyl Coenzyme A + 3 H2O + 2 NADP+ in the peroxisome. Hydroxysteroid (17-Beta) Dehydrogenase 4, encoded by Hsd17b4.
- 8 CoA + 7 3Alpha,7Alpha-Dihydroxy-5Beta-Cholest-24-Enoyl Coenzyme A + 2 H2O + 3 CO2 → 7 Chenodeoxyglycocholoyl Coenzyme A + 8 Propanoyl Coenzyme A in the peroxisome. Peroxisomal Thiolase 2, encoded by Scp2.
- Glycine + Chenodeoxyglycocholoyl Coenzyme A → CoA + Glycochenodeoxycholate in the peroxisome. Bile acid Coenzyme A: amino acid N-acyltransferase (EC 2.3.1.65), encoded by Baat.
- 4 H+ + Chenodeoxycholoyl Coenzyme A + Propanoyl Coenzyme A → CoA + H2O + 3Alpha,7Alpha-Dihydroxy-5Beta-Cholestanoyl Coenzyme A in the peroxisome. Propanoyl Coenzyme A:Acetyl Coenzyme A C-Acyltransferase Bile Acid Biosynthesis, encoded by (Acaa2 and Hadhb) or (Hadhb and Acaa1b).
- CoA + Oxygen + 3Alpha,7Alpha-Dihydroxy-5Beta-Cholestanoyl Coenzyme A → H2O + Chenodeoxycholoyl Coenzyme A + Propanoyl Coenzyme A in the peroxisome. Peroxisomal thiolase 2, encoded by Scp2.
- Glycine + Chenodeoxycholoyl Coenzyme A → CoA + Glycochenodeoxycholate in the peroxisome. Bile acid Coenzyme A: amino acid N-acyltransferase, encoded by Baat.
- Taurine + Chenodeoxycholoyl Coenzyme A ⇌ CoA + Taurochenodeoxycholate in the peroxisome. Bile acid Coenzyme A: amino acid N-acyltransferase (EC 2.3.1.65), encoded by Baat.
- 3Alpha,7Alpha-Dihydroxy-5Beta-Cholest-24-Enoyl Coenzyme A + H2O → 3Alpha,7Alpha,24-Trihydroxy-5Beta-Cholestanoyl Coenzyme A in the peroxisome. 3Alpha, 7Alpha, 12Alpha-Trihydroxy-5Beta-Cholest-24-Enoyl Coenzyme A Hydratase, encoded by Hsd17b4.
- ATP + CoA + 3Alpha,7Alpha-Dihydroxy-5Beta-Cholestanate → AMP + Diphosphate + 3Alpha,7Alpha-Dihydroxy-5Beta-Cholestanoyl Coenzyme A in the endoplasmic_reticulum. Very-long-chain-fatty-acid-CoA ligase (EC 6.2.1.7), encoded by Slc27a2 or Slc27a5.
- CoA + ATP + 3Alpha,7Alpha,12Alpha-Trihydroxy-5Beta-Cholestanoate → (25R)-3Alpha,7Alpha,12Alpha-Trihydroxy-5Beta-Cholestan-26-Oyl Coenzyme A + AMP + Diphosphate in the peroxisome. Very-long-chain-fatty-acid-CoA ligase (EC 6.2.1.7), encoded by Slc27a2.
- (25R)-3Alpha,7Alpha,12Alpha-Trihydroxy-5Beta-Cholestan-26-Oyl Coenzyme A → (25S)-3Alpha,7Alpha,12Alpha-Trihydroxy-5Beta-Cholestan-26-Oyl Coenzyme A in the peroxisome. Alpha-methylacyl-CoA racemase, encoded by Amacr.
- Oxygen + FADH2 + (25S)-3Alpha,7Alpha,12Alpha-Trihydroxy-5Beta-Cholestan-26-Oyl Coenzyme A → FAD + 3Alpha,7Alpha,12Alpha-Trihydroxy-5Beta-Cholest-24-Enoyl Coenzyme A + 2 H2O in the peroxisome. Acyl-Coenzyme A oxidase 2, branched chain, encoded by Acox2.

Subsystem: Bile acid synthesis